A KEGG organism pathway
Organism: Pigmentiphaga aceris (Prokaryotes > Bacteria > Betaproteobacteria > Pigmentiphaga)
The steps and any description are KEGG's general ones. This genome's genes are matched to them by orthology.

Reactions:
1,2-Dichloroethane => 2-Chloroethanol. 1,2-Dichloroethane + H2O <=> 2-Chloroethanol + Hydrochloric acid (R05284, EC 3.8.1.5). Catalysed by haloalkane dehalogenase: FXN63_12790.
Chloroacetaldehyde => Chloroacetic acid. Chloroacetaldehyde + NAD+ + H2O <=> Chloroacetic acid + NADH + H+ (R05286, EC 1.2.1.3). Catalysed by aldehyde dehydrogenase (NAD+): FXN63_00340, FXN63_06810, FXN63_22030, FXN63_12650.
Chloroacetic acid => Glycolate. Chloroacetic acid + H2O <=> Glycolate + Hydrochloric acid (R05287, EC 3.8.1.2, 3.8.1.3). Catalysed by 2-haloacid dehalogenase: FXN63_17480, FXN63_11045, FXN63_22025, FXN63_13655; haloacetate dehalogenase: FXN63_12390.
trans-1,3-Dichloropropene => trans-3-Chloro-2-propene-1-ol. trans-1,3-Dichloropropene + H2O <=> trans-3-Chloro-2-propene-1-ol + Hydrochloric acid (R05367, EC 3.8.1.5). Catalysed by haloalkane dehalogenase: FXN63_12790.
trans-3-Chloro-2-propene-1-ol => trans-3-Chloroallyl aldehyde. trans-3-Chloro-2-propene-1-ol + NAD+ <=> trans-3-Chloroallyl aldehyde + NADH + H+ (R05233, EC 1.1.1.1). Catalysed by S-(hydroxymethyl)glutathione dehydrogenase / alcohol dehydrogenase: FXN63_23700; alcohol dehydrogenase, propanol-preferring: adhP (FXN63_14370).
trans-3-Chloroallyl aldehyde => trans-3-Chloroacrylic acid. trans-3-Chloroallyl aldehyde + H2O <=> trans-3-Chloroacrylic acid + 2 H+ (R05237, EC 1.2.1.3). Catalysed by aldehyde dehydrogenase (NAD+): FXN63_00340, FXN63_06810, FXN63_22030, FXN63_12650.
cis-1,3-Dichloropropene => cis-3-Chloro-2-propene-1-ol. cis-1,3-Dichloropropene + H2O <=> cis-3-Chloro-2-propene-1-ol + Hydrochloric acid (R05368, EC 3.8.1.5). Catalysed by haloalkane dehalogenase: FXN63_12790.
cis-3-Chloro-2-propene-1-ol => cis-3-Chloroallyl aldehyde. cis-3-Chloro-2-propene-1-ol + NAD+ <=> cis-3-Chloroallyl aldehyde + NADH + H+ (R05234, EC 1.1.1.1). Catalysed by S-(hydroxymethyl)glutathione dehydrogenase / alcohol dehydrogenase: FXN63_23700; alcohol dehydrogenase, propanol-preferring: adhP.
cis-3-Chloroallyl aldehyde => cis-3-Chloroacrylic acid. cis-3-Chloroallyl aldehyde + H2O <=> cis-3-Chloroacrylic acid + 2 H+ (R05238, EC 1.2.1.3). Catalysed by aldehyde dehydrogenase (NAD+): FXN63_00340, FXN63_06810, FXN63_22030, FXN63_12650.

The pathway described above: Chloroalkane and chloroalkene degradation - Pigmentiphaga aceris
KEGG pathway pacr00625
Class: Metabolism > Xenobiotics biodegradation and metabolism
